Organism: Ardenticatena maritima. Proteins placed by automatic annotation (unreviewed entries).

Member: 6-carboxytetrahydropterin synthase (EC 4.1.2.50). Genes: queD (ARMA_0426, A0A0M8K5B9), queD (ARMA_2210, A0A0M9UDA0)
  7,8-dihydroneopterin 3'-triphosphate + H2O = 6-carboxy-5,6,7,8-tetrahydropterin + triphosphate + acetaldehyde + 2 H(+) [RHEA:27966]

Pathway: 7-cyano-7-deazaguanine biosynthesis (purine metabolism) in Ardenticatena maritima.
